# Biosynthesis of various plant secondary metabolites - Shewanella piezotolerans
KEGG pathway swp00999
Organism: Shewanella piezotolerans (Prokaryotes > Bacteria > other Gammaproteobacteria > Shewanella)
The steps and any description are KEGG's general ones. This genome's genes are matched to them by orthology.
Class: Metabolism > Biosynthesis of other secondary metabolites

Reactions:
  L-Methionine => S-Adenosyl-L-methionine. Orthophosphate + Diphosphate + S-Adenosyl-L-methionine <=> ATP + L-Methionine + H2O (R00177, EC 2.5.1.6). Catalysed by S-adenosylmethionine synthetase: swp_4245, swp_4596.
  cis-beta-D-Glucosyl-2-hydroxycinnamate => cis-2-Hydroxycinnamate. cis-beta-D-Glucosyl-2-hydroxycinnamate + H2O <=> cis-2-Hydroxycinnamate + D-Glucose (R04998, EC 3.2.1.21). Catalysed by beta-glucosidase: swp_1623, swp_1637; beta-glucosidase: swp_1634.
  3-Dehydroshikimate => 3,5-Dehydroshikimate. 3-Dehydroshikimate + NADP+ <=> 3,5-Dehydroshikimate + NADPH + H+ (R12885, EC 1.1.1.25). Catalysed by shikimate dehydrogenase: swp_0066.
